Enterobactin biosynthesis in Acinetobacter baumannii AB0057

Class: Siderophore biosynthesis. Proteins placed by automatic annotation (unreviewed entries).

Member. Genes: AB57_2803 (A0A7U3Y8A9)
  apo-[aryl-carrier protein] + CoA = holo-[aryl-carrier protein] + adenosine 3',5'-bisphosphate + H(+) [RHEA:48404]
  apo-[peptidyl-carrier protein] + CoA = holo-[peptidyl-carrier protein] + adenosine 3',5'-bisphosphate + H(+) [RHEA:46228]
